Cutin, suberine and wax biosynthesis - Marinobacter shengliensis
KEGG pathway mshe00073
Organism: Marinobacter shengliensis (Prokaryotes > Bacteria > other Gammaproteobacteria > Marinobacter)
Projected from a reference pathway through KEGG orthologs, so not all of it need apply to this organism.
Class: Metabolism > Lipid metabolism

Reactions
  Long-chain acyl-CoA + Primary alcohol => Wax ester. Long-chain acyl-CoA + Long-chain alcohol <=> CoA + Wax ester (R13459, EC 2.3.1.75). Catalysed by wax synthase / diacylglycerol O-acyltransferase: MAALD49_01770, MAALD49_08350, MAALD49_30590, MAALD49_33290, MAALD49_33780.
  Long-chain acyl-CoA => Long-chain alcohol. Long-chain acyl-CoA + 2 NADPH + 2 H+ <=> Long-chain alcohol + 2 NADP+ + CoA (R10104, EC 1.2.1.84). Catalysed by alcohol-forming fatty acyl-CoA reductase: MAALD49_10900; alcohol-forming fatty acyl-CoA reductase: MAALD49_24600.
